L-phenylalanine degradation in Aquitalea aquatica

Class: Amino-acid degradation. Proteins placed by automatic annotation (unreviewed entries).

Sub-pathway: acetoacetate and fumarate from L-phenylalanine
Step 1 of 6: phenylalanine 4-monooxygenase (EC 1.14.16.1). Genes: H2Z84_17585 (A0A838YGL2)
  (6R)-L-erythro-5,6,7,8-tetrahydrobiopterin + L-phenylalanine + O2 = (4aS,6R)-4a-hydroxy-L-erythro-5,6,7,8-tetrahydrobiopterin + L-tyrosine [RHEA:20273]
